# A6HTK6
Organism: Rattus norvegicus (translated from human by orthology)
Evidence: text mining, prediction, high-throughput screens or automatic expansion of pathway diagrams; not curated as such by hand
Identifier: A6HTK6

Text-mined or predicted regulation:
1. Egf acts on A6HTK6 [BEL-Large-Corpus; PMID 17081983]
2. Gli2 represses transcription of A6HTK6 [TFactS, DoRothEA confidence D; PMID 14691458]
3. Transcription factors without a cited paper, each regulates transcription of A6HTK6: A0A8I5ZMQ8 [ENCODE-proximal, PAZAR, DoRothEA confidence D]; E2f4 [ARACNe-GTEx, PAZAR, DoRothEA confidence D]; Esr1, Ets1, Fos, Foxa1, Gata3, Hnf4a, Spi1, Tfap2c [PAZAR, DoRothEA confidence D]; Foxp2, Hnf4g, Neurod1, Zbtb7a [ReMap, DoRothEA confidence D]